L-ascorbate degradation V

Organism: Fragaria vesca subsp. Vesca
Source: Fvesca_vescaCyc enzyme list, placed on PMN pathways by enzyme name (computationally predicted pathway/genome database)

Identifier: PWY-6959
Pathway class: L-Ascorbate Degradation
Evidence in the reference record: computational

Summary (from the reference record of this pathway):
Summary from MetaCyc:

General Background

L-ascorbate, also known as vitamin C, fulfils multiple essential roles in both plants and animals. Being a strong reducing agent, it functions as an antioxidant and a redox buffer. It is also a cofactor for several enzymes, which are involved in many important pathways, including collagen hydroxylation, carnitine biosynthesis, norepinephrine biosynthesis, and hormone and tyrosine metabolism. In plants L-ascorbate is also implicated in defense against pathogens and in control of plant growth and development. A significant proportion of a plant’s ascorbate is found in the apoplast (the aqueous solution permeating the cell walls) [PMID 15608627].

Under aerobic conditions L-ascorbate is oxidized in cells to dehydroascorbate (via the radical monodehydroascorbate radical), which can be recycled back to ascorbate by the ascorbate glutathione cycle. However, once formed, dehydroascorbate can be further broken down in vivo by irreversible reactions, escaping the ascorbate glutathione cycle.

Several pathways for the irreversible catabolism of ascorbate have been described. Facultatively aerobic bacteria such as Escherichia coli and Klebsiella pneumoniae degrade L-ascorbate by different pathways under aerobic and anaerobic conditions (see L-ascorbate degradation II (bacterial, aerobic) and L-ascorbate degradation I (bacterial, anaerobic)). The anaerobic pathway begins with phosphorylation of ascorbate (mediated by a PTS-type transporter), while the aerobic pathway proceeds via 2,3-didehydro-L-gulonate. Both pathways produce D-xylulose 5-phosphate, a centeral metabolite that is fed into the pentose phosphate pathway [PMID 18708499].

Plants from the Vitaceae family (e.g. grapes) metabolize ascorbate to L-tartrate via the intermediates 2-keto-L-gulonate and L-idonate (see pathway L-ascorbate degradation IV). The tartrate skeleton is derived from carbons 1-4 of L-ascorbate, indicating a cleavage between carbons 4 and 5 [PMID 16567629]. 

The geraniaceous plant Pelargonium crispum metabolizes ascorbate to L-tartrate and oxalate via a different pathway, with L-threonate, rather than L-idonate, as an intermediate (see pathway L-ascorbate degradation III). In this case the tartrate skeleton is derived from carbons 3-6 of L-ascorbate, indicating a cleavage between carbons 2 and 3 [PMID 15862089]. Grapes are also known to accumulate oxalate, and thus may be using both pathways to generate tartrate.

About This Pathway

2,3-didehydro-L-gulonate (DKG) is a well established degradation product of dehydroascorbate (DHA), although the pathway(s) it is involved in are not well characterized. A study of ascorbate degradation by human lens homogenates found that under non-oxidative conditions DHA was hydrolyzed to DKG, which was subsequently converted to oxalate and L-erythrulose [PMID 10727845]. These findings contradicted an earlier study of L-ascorbate degradation into oxalate in several plants, which found that DKG was a very poor substrate for oxalate production (although it is possible that the pathways differ among plants and animals) [PMID 16659288].

This pathway describes the findings of a careful study that evaluated the different chemical reactions involved in DHA catabolism in the plant apoplast [PMID 21846329]. The study determined that DHA is a branch point in ascorbate catabolism - under oxidative conditions it is oxidized to oxalate and its esters (see L-ascorbate degradation III), while under non-oxidative conditions it is hydrolyzed to DKG. The oxidation:hydrolysis ratio is determined by the concentration of reactive oxygen species. 

Under non-enzymatic, non-oxidative conditions, DKG was formed slowly and converted to 2-carboxy-L-xylonolactone, which was reversibly de-lactonized to 2-carboxy-L-threo-pentonate [PMID 21846329]. There was little evidence for enzyme activity in the catabolism of DKG. The presence of either L-ascorbate or hydrogen peroxide supressed the formation of 2-carboxy-L-xylonolactone, suggesting that DKG was diverted under these conditions to competing oxidative pathways.

The fact that the pathway proceeds non-enzymatically suggests that it may occur in the apoplast of most, if not all plants.

Reactions in order:
1. 2 L-ascorbate + hydrogen peroxide => L-ascorbate + dehydroascorbate + 2 H2O (EC 1.11.1.11; RXN-12440; spontaneous)
   enzyme: L-ascorbate peroxidase, encoded by FvH4_2g27340, FvH4_2g29080, FvH4_3g33910, FvH4_5g36620, FvH4_1g11490, FvH4_1g11491, FvH4_6g15200, FvH4_2g01310
2. dehydroascorbate + H2O + H+ => dehydroascorbate (bicyclic form) (RXN-12862; spontaneous)
3. dehydroascorbate (bicyclic form) => 2,3-didehydro-L-gulonate + H+ (RXN-12861; spontaneous)
   follows step 1
4. 2,3-didehydro-L-gulonate => 2-carboxy-L-xylonolactone (RXN-12870; spontaneous)
5. 2-carboxy-L-xylonolactone + H2O => 2-carboxy-L-threo-pentonate + H+ (RXN-12871; spontaneous)

Genes (8): FvH4_2g27340, FvH4_2g29080, FvH4_3g33910, FvH4_5g36620, FvH4_1g11490, FvH4_1g11491, FvH4_6g15200, FvH4_2g01310
